# RNA processing > organelle machinery > pre-RNA splicing > mitochondrial RNA splicing > CFM-type splicing factor families > splicing factor (CFM6/7)

Organism: Lotus japonicus
Source: MapMan bin assignment (MapMan store resource 543)

Genes assigned to this bin (2):
- lotjagi4g1v0454900
- lotjagi3g1v0498800

Identifier: 16.6.1.2.20.2
Parent bin: RNA processing > organelle machinery > pre-RNA splicing > mitochondrial RNA splicing > CFM-type splicing factor families
